Phospholipid metabolism in Thermococcus radiotolerans

Class: Lipid metabolism. Proteins placed by automatic annotation (unreviewed entries).

Member: archaetidylinositol phosphate synthase (EC 2.7.8.39). Genes: A3L10_00040 (A0A2Z2MZ46)
  CDP-2,3-bis-O-(phytanyl)-sn-glycerol + 1D-myo-inositol 3-phosphate = saturated 1-archaetidyl-1D-myo-inositol 3-phosphate + CMP + H(+) [RHEA:36823]
